Toll-like receptor signaling pathway - Durio zibethinus (durian)
KEGG pathway dzi04620
Organism: Durio zibethinus (durian) (Eukaryotes > Plants > Eudicots > Mallow family)
The steps and any description are KEGG's general ones. This genome's genes are matched to them by orthology.
Class: Organismal Systems > Immune system

Specific families of pattern recognition receptors are responsible for detecting microbial pathogens and generating innate immune responses. Toll-like receptors (TLRs) are membrane-bound receptors identified as homologs of Toll in Drosophila. Mammalian TLRs are expressed on innate immune cells, such as macrophages and dendritic cells, and respond to the membrane components of Gram-positive or Gram-negative bacteria. Pathogen recognition by TLRs provokes rapid activation of innate immunity by inducing production of proinflammatory cytokines and upregulation of costimulatory molecules. TLR signaling pathways are separated into two groups: a MyD88-dependent pathway that leads to the production of proinflammatory cytokines with quick activation of NF-{kappa}B and MAPK, and a MyD88-independent pathway associated with the induction of IFN-beta and IFN-inducible genes, and maturation of dendritic cells with slow activation of NF-{kappa}B and MAPK.

## Interactions and regulation (reference wiring, genes placed by orthology)
* Key: -> activation, -| inhibition, => induced expression, =| repressed expression, --- binding, -+- dissociation, ..> indirect effect, -/- lost interaction, ... state change.
* 111300352 [MAP2K1]/111303155 [MAP2K1] phosphorylates 111285195 [ERK]/111301438 [ERK]/111303580 [ERK]

## Genes
* 111300352: mitogen-activated protein kinase kinase 6 [K04368; EC 2.7.12.2]
* 111303155: mitogen-activated protein kinase kinase 6-like isoform X1 [K04368; EC 2.7.12.2]
* 111285195: mitogen-activated protein kinase homolog NTF6-like [K04371; EC 2.7.11.24]
* 111301438: mitogen-activated protein kinase homolog NTF6 [K04371; EC 2.7.11.24]
* 111303580: mitogen-activated protein kinase homolog NTF6-like [K04371; EC 2.7.11.24]
* 111278631: rac-like GTP-binding protein RAC13 [K04392]
* 111280724: rac-like GTP-binding protein RAC13 [K04392]
* 111281855: rac-like GTP-binding protein 5 [K04392]
* ROP9 (111286447): rac-like GTP-binding protein ARAC7 isoform X1 [K04392]
* 111289134: rac-like GTP-binding protein 3 isoform X1 [K04392]
* 111289737: rac-like GTP-binding protein 3 [K04392]
* 111297918: rac-like GTP-binding protein 5 [K04392]
* 111300116: rac-like GTP-binding protein ARAC11 [K04392]
* 111303199: rac-like GTP-binding protein ARAC7 [K04392]
* 111303226: rac-like GTP-binding protein 5 [K04392]
* 111305874: rac-like GTP-binding protein 5 [K04392]
* 111308746: rac-like GTP-binding protein 5 [K04392]
* 111313252: rac-like GTP-binding protein 5 [K04392]
* 111315292: rac-like GTP-binding protein 5 [K04392]
* 111317258: rac-like GTP-binding protein RHO1 isoform X1 [K04392]
* 111318719: rac-like GTP-binding protein RAC13 [K04392]
* 111287126: putative BPI/LBP family protein At1g04970 [K05399]
* 111305580: putative BPI/LBP family protein At1g04970 [K05399]
